Organism: Thellungiella parvula
Source: PlantRegMap
Method: promoter motif matches that lie in conserved elements or pass the FunTFBS conservation filter

Targets with a functional binding site (FunTFBS) (19):
Tp3g08990, Tp6g20980, Tp3g03230, Tp7g32590, Tp6g34100, Tp7g34730, Tp7g28160, Tp1g04240, Tp3g03240, Tp1g11380, Tp2g05390, Tp2g06670, Tp5g30370, Tp3g08590, Tp7g29200, Tp6g05370, Tp1g22170, Tp5g23970, Tp1g08300

Targets with a motif in a conserved element (60):
Tp1g08340 Tp1g10180 Tp1g13360 Tp1g14690 Tp1g15100 Tp1g17520 Tp1g24720 Tp1g33560 Tp1g35190 Tp1g40340 Tp2g02920 Tp2g02970 Tp2g03830 Tp2g04560 Tp2g19700 Tp2g21680 Tp2g25430 Tp2g25690 Tp2g26470 Tp2g30500 Tp3g02340 Tp3g02350 Tp3g03090 Tp3g09380 Tp3g11250
Tp3g12360 Tp3g20140 Tp4g10230 Tp4g13630 Tp4g24820 Tp5g00360 Tp5g01700 Tp5g04250 Tp5g05320 Tp5g07030 Tp5g07940 Tp5g07950 Tp5g09370 Tp5g10590 Tp5g22810 Tp5g33730 Tp6g04720 Tp6g15690 Tp6g25660 Tp6g26930 Tp6g28070 Tp6g28080 Tp6g31790 Tp6g34200 Tp6g35300
Tp6g36070 Tp6g36420 Tp6g37910 Tp6g40440 Tp7g13620 Tp7g21020 Tp7g21110 Tp7g28840 Tp7g32950 Tp7g35550

Regulon: Tp3g31500 targets
